L-arginine biosynthesis in Clostridium cellulovorans 743B

Class: Amino-acid biosynthesis. Proteins placed by automatic annotation (unreviewed entries).

Sub-pathway: N(2)-acetyl-L-ornithine from L-glutamate
Step 1 of 4: amino-acid N-acetyltransferase (EC 2.3.1.1); glutamate N-acetyltransferase (EC 2.3.1.35). Genes: argJ (Clocel_4045, D9SLS1)
  L-glutamate + acetyl-CoA = N-acetyl-L-glutamate + CoA + H(+) [RHEA:24292]
  N(2)-acetyl-L-ornithine + L-glutamate = N-acetyl-L-glutamate + L-ornithine [RHEA:15349]
Step 2 of 4: acetylglutamate kinase (EC 2.7.2.8). Genes: argB (Clocel_2147, D9SN24)
  N-acetyl-L-glutamate + ATP = N-acetyl-L-glutamyl 5-phosphate + ADP [RHEA:14629]
Step 3 of 4: N-acetyl-gamma-glutamyl-phosphate reductase (EC 1.2.1.38). Genes: argC (Clocel_4046, D9SLS2), argC (Clocel_2610, D9SQW0)
  N-acetyl-L-glutamate 5-semialdehyde + phosphate + NADP(+) = N-acetyl-L-glutamyl 5-phosphate + NADPH + H(+) [RHEA:21588]
Step 4 of 4: acetylornithine transaminase (EC 2.6.1.11). Genes: argD (Clocel_4047, D9SLS3)
  N(2)-acetyl-L-ornithine + 2-oxoglutarate = N-acetyl-L-glutamate 5-semialdehyde + L-glutamate [RHEA:18049]

Sub-pathway: carbamoyl phosphate from bicarbonate
Step 1 of 1: carbamoyl-phosphate synthase (glutamine-hydrolyzing) (EC 6.3.5.5). Genes: carA (Clocel_4044, D9SLS0), carA (Clocel_1562, D9SWU9)
  hydrogencarbonate + L-glutamine + 2 ATP + H2O = carbamoyl phosphate + L-glutamate + 2 ADP + phosphate + 2 H(+) [RHEA:18633]
  L-glutamine + H2O = L-glutamate + NH4(+) [RHEA:15889]
Step 1 of 1: carbamoyl-phosphate synthase (glutamine-hydrolyzing) (EC 6.3.5.5); carbamoyl-phosphate synthase (ammonia) (EC 6.3.4.16). Genes: carB (Clocel_4043, D9SLR9), carB (Clocel_1563, D9SWV0)
  hydrogencarbonate + L-glutamine + 2 ATP + H2O = carbamoyl phosphate + L-glutamate + 2 ADP + phosphate + 2 H(+) [RHEA:18633]
  hydrogencarbonate + NH4(+) + 2 ATP = carbamoyl phosphate + 2 ADP + phosphate + 2 H(+) [RHEA:18029]

Sub-pathway: L-arginine from L-ornithine and carbamoyl phosphate
Step 2 of 3: argininosuccinate synthase (EC 6.3.4.5). Genes: argG (Clocel_1311, D9SVE1)
  L-citrulline + L-aspartate + ATP = 2-(N(omega)-L-arginino)succinate + AMP + diphosphate + H(+) [RHEA:10932]
Step 3 of 3: argininosuccinate lyase (EC 4.3.2.1). Genes: argH (Clocel_1312, D9SVE2)
  2-(N(omega)-L-arginino)succinate = fumarate + L-arginine [RHEA:24020]

Not placed at a step:
Other members. Genes: argR (Clocel_1940, D9SLV3)
